Lipid IV(A) biosynthesis in Thalassotalea agarivorans

Class: Glycolipid biosynthesis. Proteins placed by automatic annotation (unreviewed entries).

Sub-pathway: lipid IV(A) from (3R)-3-hydroxytetradecanoyl-[acyl-carrier-protein] and UDP-N-acetyl-alpha-D-glucosamine
Step 1 of 6: acyl-[acyl-carrier-protein]--UDP-N-acetylglucosamine O-acyltransferase (EC 2.3.1.129). Genes: lpxA (SAMN05660429_00579, A0A1H9ZT79)
  a (3R)-hydroxyacyl-[ACP] + UDP-N-acetyl-alpha-D-glucosamine = a UDP-3-O-[(3R)-3-hydroxyacyl]-N-acetyl-alpha-D-glucosamine + holo-[ACP] [RHEA:67812]
Step 2 of 6: UDP-3-O-acyl-N-acetylglucosamine deacetylase (EC 3.5.1.108). Genes: lpxC (SAMN05660429_00868, A0A1I0AYX3)
  a UDP-3-O-[(3R)-3-hydroxyacyl]-N-acetyl-alpha-D-glucosamine + H2O = a UDP-3-O-[(3R)-3-hydroxyacyl]-alpha-D-glucosamine + acetate [RHEA:67816]
Step 4 of 6: UDP-2,3-diacylglucosamine diphosphatase (EC 3.6.1.54). Genes: lpxH (SAMN05660429_00532, A0A1H9ZNT8)
  UDP-2-N,3-O-bis[(3R)-3-hydroxytetradecanoyl]-alpha-D-glucosamine + H2O = 2-N,3-O-bis[(3R)-3-hydroxytetradecanoyl]-alpha-D-glucosaminyl 1-phosphate + UMP + 2 H(+) [RHEA:25213]
Step 6 of 6: tetraacyldisaccharide 4'-kinase (EC 2.7.1.130). Genes: lpxK (SAMN05660429_02062, A0A1I0FCE7)
  a lipid A disaccharide + ATP = a lipid IVA + ADP + H(+) [RHEA:67840]
